MapMan bin: Chromatin organisation > chromatin remodeling complexes > SWR1 complex > SWC6 component
Species: Ostreococcus lucimarinus
Database: MapMan bin assignment (Mercator4 X4, Ensembl Plants 39)
Identifier: 12.4.4.2
Parent bin: Chromatin organisation > chromatin remodeling complexes > SWR1 complex

Genes assigned to this bin (1):
- OSTLU_15489 (hypothetical protein)
